# Bacterial secretion system - Xanthomonas euroxanthea
KEGG pathway xeu03070
Organism: Xanthomonas euroxanthea (Prokaryotes > Bacteria > other Gammaproteobacteria > Xanthomonas)
Derived from the reference map by orthology, which does not show that the pathway is active here.
Only part of this genome's gene assignments is listed here.
Class: Environmental Information Processing > Membrane transport

Genes:
gspD (XSP_000717): general secretion pathway protein D [K02453]
gspD (XSP_003374): general secretion pathway protein D [K02453]
gspE (XSP_000718): general secretion pathway protein E [K02454; EC 7.4.2.8]
gspE (XSP_003384): general secretion pathway protein E [K02454; EC 7.4.2.8]
XSP_003958: general secretion pathway protein E [K02454; EC 7.4.2.8]
gspG (XSP_000720): general secretion pathway protein G [K02456]
gspG (XSP_003382): general secretion pathway protein G [K02456]
secA (XSP_000797): preprotein translocase subunit SecA [K03070; EC 7.4.2.8]
secB (XSP_000223): preprotein translocase subunit SecB [K03071]
secD (XSP_002498): preprotein translocase subunit SecD [K03072]
secE (XSP_000943): preprotein translocase subunit SecE [K03073]
secF (XSP_002497): preprotein translocase subunit SecF [K03074]
secG (XSP_002640): preprotein translocase subunit SecG [K03075]
secY (XSP_000976): preprotein translocase subunit SecY [K03076]
ffh (XSP_001314): signal recognition particle subunit SRP54 [K03106; EC 3.6.5.4]
ftsY (XSP_002535): fused signal recognition particle receptor [K03110]
tatA (XSP_003963): sec-independent protein translocase protein TatA [K03116]
tatB (XSP_003962): sec-independent protein translocase protein TatB [K03117]
tatC (XSP_003961): sec-independent protein translocase protein TatC [K03118]
virB11 (XSP_002589): type IV secretion system protein VirB11 [K03196; EC 7.4.2.8]
virB11 (XSP_004155): type IV secretion system protein VirB11 [K03196; EC 7.4.2.8]
yajC (XSP_002499): preprotein translocase subunit YajC [K03210]
yidC (XSP_004116): YidC/Oxa1 family membrane protein insertase [K03217]
XSP_003302: TolC family outer membrane protein [K12340]
